MapMan bin: Carbohydrate metabolism > nucleotide sugar biosynthesis > UDP-D-xylose biosynthesis
Species: Fragaria vesca
Database: MapMan bin assignment (PLAZA 5.0)
Identifier: 3.13.5
Parent bin: Carbohydrate metabolism > nucleotide sugar biosynthesis
Child terms with annotated genes: Carbohydrate metabolism > nucleotide sugar biosynthesis > UDP-D-xylose biosynthesis > UDP-D-glucuronic acid decarboxylase (5); Carbohydrate metabolism > nucleotide sugar biosynthesis > UDP-D-xylose biosynthesis > UDP-D-apiose / UPD-D-xylose synthetase (1)

Carbohydrate metabolism > nucleotide sugar biosynthesis > UDP-D-xylose biosynthesis > UDP-D-glucuronic acid decarboxylase (5):
FvH4_2g25720 FvH4_3g35550 FvH4_4g18410 FvH4_6g14640 FvH4_7g22040

Carbohydrate metabolism > nucleotide sugar biosynthesis > UDP-D-xylose biosynthesis > UDP-D-apiose / UPD-D-xylose synthetase (1):
- FvH4_3g30060
